L-arginine biosynthesis in Pseudomyxococcus hansupus

Class: Amino-acid biosynthesis. Proteins placed by automatic annotation (unreviewed entries).

Sub-pathway: N(2)-acetyl-L-ornithine from L-glutamate
Step 2 of 4: acetylglutamate kinase (EC 2.7.2.8). Genes: argB (A176_001780, A0A0H4WTH5)
  N-acetyl-L-glutamate + ATP = N-acetyl-L-glutamyl 5-phosphate + ADP [RHEA:14629]
Step 3 of 4: N-acetyl-gamma-glutamyl-phosphate reductase (EC 1.2.1.38). Genes: argC (A176_001775, A0A0H4WTH1)
  N-acetyl-L-glutamate 5-semialdehyde + phosphate + NADP(+) = N-acetyl-L-glutamyl 5-phosphate + NADPH + H(+) [RHEA:21588]
Step 4 of 4: acetylornithine transaminase (EC 2.6.1.11). Genes: argD (A176_003995, A0A0H4WZP5)
  N(2)-acetyl-L-ornithine + 2-oxoglutarate = N-acetyl-L-glutamate 5-semialdehyde + L-glutamate [RHEA:18049]

Sub-pathway: carbamoyl phosphate from bicarbonate
Step 1 of 1: carbamoyl-phosphate synthase (glutamine-hydrolyzing) (EC 6.3.5.5). Genes: carA (A176_003401, A0A0H4WUN1)
  hydrogencarbonate + L-glutamine + 2 ATP + H2O = carbamoyl phosphate + L-glutamate + 2 ADP + phosphate + 2 H(+) [RHEA:18633]
  L-glutamine + H2O = L-glutamate + NH4(+) [RHEA:15889]
Step 1 of 1: carbamoyl-phosphate synthase (glutamine-hydrolyzing) (EC 6.3.5.5); carbamoyl-phosphate synthase (ammonia) (EC 6.3.4.16). Genes: carB (A176_003557, A0A0H4WZ59)
  hydrogencarbonate + L-glutamine + 2 ATP + H2O = carbamoyl phosphate + L-glutamate + 2 ADP + phosphate + 2 H(+) [RHEA:18633]
  hydrogencarbonate + NH4(+) + 2 ATP = carbamoyl phosphate + 2 ADP + phosphate + 2 H(+) [RHEA:18029]

Sub-pathway: L-arginine from L-ornithine and carbamoyl phosphate
Step 3 of 3: argininosuccinate lyase (EC 4.3.2.1). Genes: A176_001778 (A0A0H4WN55)
  2-(N(omega)-L-arginino)succinate = fumarate + L-arginine [RHEA:24020]

Not placed at a step:
Member: N-succinylornithine carbamoyltransferase (EC 2.1.3.11). Genes: argF' (A176_001781, A0A0H4WQ03)
  N(2)-succinyl-L-ornithine + carbamoyl phosphate = N(2)-succinyl-L-citrulline + phosphate + H(+) [RHEA:25884]
Other members. Genes: A176_001777 (A0A0H4WU73), argR (A176_001782, A0A0H4WU77)
